Riboflavin biosynthesis in Robertmurraya kyonggiensis

Class: Cofactor biosynthesis. Proteins placed by automatic annotation (unreviewed entries).

Sub-pathway: 2-hydroxy-3-oxobutyl phosphate from D-ribulose 5-phosphate
Step 1 of 1: 3,4-dihydroxy-2-butanone-4-phosphate synthase (EC 4.1.99.12); GTP cyclohydrolase II (EC 3.5.4.25). Genes: ribBA (FA727_00255, A0A4U1D5W8)
  D-ribulose 5-phosphate = (2S)-2-hydroxy-3-oxobutyl phosphate + formate + H(+) [RHEA:18457]
  GTP + 4 H2O = 2,5-diamino-6-hydroxy-4-(5-phosphoribosylamino)-pyrimidine + formate + 2 phosphate + 3 H(+) [RHEA:23704]

Sub-pathway: 5-amino-6-(D-ribitylamino)uracil from GTP
Step 2 of 4: diaminohydroxyphosphoribosylaminopyrimidine deaminase (EC 3.5.4.26); 5-amino-6-(5-phosphoribosylamino)uracil reductase (EC 1.1.1.193). Genes: ribD (FA727_00265, A0A4U1D6A2)
  2,5-diamino-6-hydroxy-4-(5-phosphoribosylamino)-pyrimidine + H2O + H(+) = 5-amino-6-(5-phospho-D-ribosylamino)uracil + NH4(+) [RHEA:21868]
  5-amino-6-(5-phospho-D-ribitylamino)uracil + NADP(+) = 5-amino-6-(5-phospho-D-ribosylamino)uracil + NADPH + H(+) [RHEA:17845]

Sub-pathway: riboflavin from 2-hydroxy-3-oxobutyl phosphate and 5-amino-6-(D-ribitylamino)uracil
Step 1 of 2: 6,7-dimethyl-8-ribityllumazine synthase (EC 2.5.1.78). Genes: ribH (FA727_00250, A0A4U1D7H9)
  (2S)-2-hydroxy-3-oxobutyl phosphate + 5-amino-6-(D-ribitylamino)uracil = 6,7-dimethyl-8-(1-D-ribityl)lumazine + phosphate + 2 H2O + H(+) [RHEA:26152]
